Propanoate degradation in Malaciobacter pacificus

Class: Organic acid metabolism. Proteins placed by automatic annotation (unreviewed entries).

Member: aconitate hydratase (EC 4.2.1.3); 2-methylisocitrate dehydratase (EC 4.2.1.99). Genes: acnB (APAC_1015, A0A5C2HCU1)
  citrate = D-threo-isocitrate [RHEA:10336]
  (2S,3R)-3-hydroxybutane-1,2,3-tricarboxylate = 2-methyl-cis-aconitate + H2O [RHEA:17941]
Member: methylisocitrate lyase (EC 4.1.3.30). Genes: prpB (APAC_2231, A0A5C2HFU5)
  (2S,3R)-3-hydroxybutane-1,2,3-tricarboxylate = pyruvate + succinate [RHEA:16809]
